Organism: Halodesulfovibrio marinisediminis DSM 17456. Proteins placed by automatic annotation (unreviewed entries).

Sub-pathway: IMP from hypoxanthine
Step 1 of 1: hypoxanthine phosphoribosyltransferase (EC 2.4.2.8). Genes: SAMN02745161_0683 (A0A1N6E3N2)
  IMP + diphosphate = hypoxanthine + 5-phospho-alpha-D-ribose 1-diphosphate [RHEA:17973]
  GMP + diphosphate = guanine + 5-phospho-alpha-D-ribose 1-diphosphate [RHEA:25424]

Pathway: IMP biosynthesis via salvage pathway (purine metabolism) in Halodesulfovibrio marinisediminis DSM 17456.
